FAD biosynthesis in Peptoclostridium acidaminophilum DSM 3953

Class: Cofactor biosynthesis. Proteins placed by automatic annotation (unreviewed entries).

Sub-pathway: FAD from FMN
Step 1 of 1: FAD synthase (EC 2.7.7.2); riboflavin kinase (EC 2.7.1.26). Genes: ribF (EAL2_c13170, W8TK86)
  FMN + ATP + H(+) = FAD + diphosphate [RHEA:17237]
  riboflavin + ATP = FMN + ADP + H(+) [RHEA:14357]
